MapMan bin: Chromatin organisation > DNA methylation > RNA-directed DNA methylation (RdDM) pathway > DNA methylation accessory complex (DDR) > component DMS3
Species: Actinidia chinensis
Database: MapMan bin assignment (PLAZA 5.0)
Identifier: 12.5.1.14.2
Parent bin: Chromatin organisation > DNA methylation > RNA-directed DNA methylation (RdDM) pathway > DNA methylation accessory complex (DDR)

Genes assigned to this bin (2):
- Actinidia34223
- Actinidia06147
